One subsystem of EMBL GEMs Brevibacillus panacihumi W25, a genome-scale metabolic model of Brevibacillus panacihumi W25: 3 reactions and 2 genes.
The model file names no subsystems; reactions are grouped by the subsystem or pathway that their identifiers have in BiGG, VMH, KEGG or MetaCyc, so a group may be only a fragment of its pathway.

1. 5 carboxymethyl 2 hydroxymuconate delta isomerase, EC 5.3.3.10
   5-Carboxymethyl-2-hydroxymuconate -> 5-Carboxy-2-oxohept-3-enedioate  (cytosol)

2. 2-hydroxyhepta-2,4-diene-1,7-dioate isomerase
   2-Hydroxyhepta-2-4-dienedioate <-> 2-Oxohept-3-ene-1,7-dioate  (cytosol)
   Genes: WP_023557699.1

3. 2-oxo-hept-3-ene-1,7-dioate hydratase, EC 4.2.1.-
   H2O + 2-Oxohept-3-ene-1,7-dioate -> 2,4-Dihydroxyhept-2-enedioate  (cytosol)
   Genes: WP_023555554.1

Subsystem: Tyrosine metabolism